Organism: Trichuris trichiura. Proteins placed by automatic annotation (unreviewed entries).

Other members. Genes: TTRE_0000097201 (A0A077Z267)

Pathway: phosphatidylcholine biosynthesis (phospholipid metabolism) in Trichuris trichiura.
